Circadian rhythm genes
Organism: Danio rerio. WikiPathways WP3594.
This pathway was inferred from Homo sapiens pathway WP3594.gpml (WP3594_r141107) with a 84.0% conversion rate.
Classified as: regulatory pathway

This is currently not a pathway but a list of circadian rhythm related genes and proteins. The source for this information is the gene ontology. The genes and proteins were filtered for "circadian rhythm" annotation (taxon = homo sapiens). According to supplementary information they were clustered in major (neurotransmitters, hormons, appetite regulation and immune system) and minor groups.

Proteins on this pathway have targeted assays available via the CPTAC Assay Portal.


Also drawn, without a connecting line: adcy1a; avp; bhlhe41; ahr1a; ahcy; agrp; aanat1; bhlhe40; adipoqb; ghrh; ciarta; atf4a; dbpa; GHRL; ada; cdk4; cpt1ab; HCRTR1; atf5a; FBXL21; csnk1db; gfpt1; hcrtr2; cipcb; atoh7; HEBP1; adora1a (LOC100007535); dyrk1aa; gsk3ba; mc3r; nono; LEP; adora2aa; gna15.3; mttp; ngfrb; npas2; NMS; gnaq; naglu; nos2b; creb1b; pspc1; PPARG; arnt; homer1b; NAMPT (nampt3.1); ntrk1; crema; SFTPC; prkaa1; arnt2; mapk8a; nrip1b; ntrk3a; clockb; crtc1b; tyms; prok2; arntl1b (bmal1b); mapk9; pparab; nr1h3; cry1b; otx5; PROKR1; arntl2 (bmal2); mapk10; ppargc1a; rai1; cry2; PROKR2; btbd9; phlpp1; cst3; thrap3a; kdm5a; dhx9; CARTPT; cavin2b; slc9a3.2; prkaa2; uts2a; NPAS2; EGR1; chrm1a; prkcg; ccar2; srebf1; UTS2R; noctb; egr3; chrnb2; prkg2; ep300b; star; hnf1bb; CRH; prmt5; f7l; ezh2; per1b; id2a; ddc; ptenb; serpine1; BTRC; hdac1; per2; id3; drd1b; rock2a; IL6; fbxw11b; HDAC2; per3; id4; drd2b; sik1; nfil3; ndnl2; HDAC3; roraa; jun; drd3; ubc; lgr4; prf1.2; ppp1cb; KMT2A; timeless; jund; drd4a; ptgdsb.1; relb; mettl3; klf9; suv39h1a; cul1b; mta1; KLF10; hs3st2; tnfrsf1b; fbxl3a; ncoa2; ddx5; HTR7; RPS27A; ncor1; nkx2.1 (nkx2-1); hnrnpd; sfpq; ogt.1 (ogt.2); nr2f6a; hnrnpub; mtnr1aa; CSNK1E; skp1; sirt1; RBM4; MTNR1B; prkdc; ube3a; SUV39H2; nr1d1; RBM4B; nlgn1; usp2a; nr1d2a; top1 (top1b); NPS; kcnd2; mybbp1a; top2a; npy2rl; FAS; kcnh7 (kcnh7a); PAX4; uba52; opn3; cldnb; PPP1CC; kcnma1a; PML; opn4b; prox1a; oprl1; rorc; PPP1CA (ppp1cc); dna2; sin3ab; prok1; Q59FM5; six3a; rorb; sox14; slc6a4a; tp53; th; zfhx3 (zfhx3b); tph1b; tph2

Members (182): cdk4, lgr4, rock2a, top1b, atf5a, dyrk1aa, btbd9, mapk8a, phlpp1, cul1b, nr2f6a, nampt3.1, id3, fas, per3, prf1.2, cipcb, serpine1, mc3r, agrp, htr7, ppp1cc, prox1a, ciarta, srebf1, cldnb, prkcg, hdac1, drd2b, nr1h3, nono, slc6a4a, star, ndnl2, otx5, ntrk1, drd1b, prkdc, klf9, tyms, aanat1, prok1, pparg, nr1d2a, nkx2-1, slc9a3.2, pax4, ezh2, kdm5a, hcrtr2, mybbp1a, pspc1, six3a, fbxl3a, usp2a, zfhx3b, npy2rl, npas2, ncor1, uts2a, bhlhe40, naglu, kmt2a, CARTPT, sox14, kcnh7a, tph1b, skp1, ccar2, sin3ab, adcy1a, ngfrb, ppp1cb, mtnr1aa, ghrh, timeless, csnk1db, opn4b, dbpa, id2a, csnk1e, suv39h1a, ptenb, sirt1, prkaa2, nfil3, gna15.3, hdac3, uba52, prkg2, atoh7, gfpt1, drd4a, id4, creb1b, tp53, hnf1bb, hs3st2, cpt1ab, drd3, nms, ubc, ntrk3a, tnfrsf1b, crema, cry1b, arnt2, il6, prok2, roraa, rorc, clockb, gnaq, mta1, cavin2b, thrap3a, th, ahcy, bhlhe41, nr1d1, prkaa1, jun, adora2aa, opn3, kcnma1a, pparab, cry2, ddc, f7l, mettl3, LOC100007535, crtc1b, hnrnpd, per2, ncoa2, rai1, top2a, noctb, klf10, nrip1b, dna2, homer1b, per1b, atf4a, dhx9, cst3, mttp, sik1, chrnb2, sfpq, ube3a, oprl1, egr1, mapk10, ogt.2, bmal2, ddx5, arnt, jund, mapk9, egr3, gsk3ba, kcnd2, avp, ahr1a, chrm1a, hnrnpub, prmt5, ada, ptgdsb.1, ep300b, rorb, adipoqb, relb, ghrl, nlgn1, nos2b, tph2, rps27a, ppargc1a, bmal1b, fbxw11b

Diagram labels: basic energy metabolism; hormone; circadian rythm regulation; transcription factor; others; food / appetite regulation; neurotransmitter / receptor / function; signaling; renal function; epigenetics; blood coagulation; cell proliferation / cell cycle regulation; immune system; osteoporosis; protein degradation; DNA / RNA handling; angiogenesis; DNA repair; ion channel; apoptosis; tight junctions